Pathway: Starch and sucrose metabolism - Mastomys coucha (southern multimammate mouse)
KEGG pathway mcoc00500
Organism: Mastomys coucha (southern multimammate mouse) (Eukaryotes > Animals > Mammals > Rodents)
Derived from the reference map by orthology, which does not show that the pathway is active here.
Class: Metabolism > Carbohydrate metabolism

Glycogen biosynthesis, glucose-1P => glycogen/starch (module M00854, complete in this genome):
Step 1: D-Glucose 1-phosphate => UDP-glucose. UTP + D-Glucose 1-phosphate <=> Diphosphate + UDP-glucose (R00289, EC 2.7.7.9). Catalysed by UTP--glucose-1-phosphate uridylyltransferase: Ugp2 (116069662).
Step 2: UDP-glucose => Amylose. UDP-glucose + Amylose <=> UDP + Amylose (R00292, EC 2.4.1.11). Catalysed by glycogen synthase: Gys2 (116098429), Gys1 (116102200); glycogenin: 116094685, Gyg1 (116094869).
Step 3: From the substrate of step 1: D-Glucose 1-phosphate => ADP-glucose. Reaction R00948. No gene is listed for this step.
Step 4: ADP-glucose => Amylose. Reaction R02421. No gene is listed for this step.
Step 5: Amylose <=> Starch (R02110, EC 2.4.1.18). Catalysed by 1,4-alpha-glucan branching enzyme: Gbe1 (116086056).

Glycogen degradation, glycogen => glucose-6P (module M00855, complete in this genome):
Step 1: Starch => D-Glucose 1-phosphate. Starch + Orthophosphate <=> Amylose + D-Glucose 1-phosphate (R02111, EC 2.4.1.1). Catalysed by glycogen phosphorylase: Pygl (116079987), Pygb (116091133), Pygm (116103451); glycogen debranching enzyme: Agl (116093690).
Step 2: D-Glucose 1-phosphate <=> D-Glucose 6-phosphate (R08639, EC 5.4.2.2). Catalysed by phosphoglucomutase: Pgm1 (116096288).

Further reactions:
  D-Glucose => D-Glucose 6-phosphate. ATP + D-Glucose <=> ADP + D-Glucose 6-phosphate (R00299, EC 2.7.1.1, 2.7.1.2). Catalysed by hexokinase: Hkdc1 (116074509), Hk1 (116075501), Hk3 (116081619), Hk2 (116099117); glucokinase: Gck (116068614).
  D-Glucose 6-phosphate => D-Glucose. D-Glucose 6-phosphate + H2O <=> D-Glucose + Orthophosphate (R00303, EC 3.1.3.9). Catalysed by glucose-6-phosphatase: G6pc3 (116076828), G6pc1 (116077838), G6pc2 (116092006).
  alpha,alpha-Trehalose => D-Glucose. alpha,alpha-Trehalose + H2O <=> 2 D-Glucose (R00010, EC 3.2.1.28). Catalysed by alpha,alpha-trehalase: Treh (116072682).
  D-Glucose 6-phosphate <=> D-Fructose 6-phosphate (R00771, EC 5.3.1.9). Catalysed by glucose-6-phosphate isomerase: Gpi (116102015).
  D-Glucose 1-phosphate => alpha-D-Glucose 1,6-bisphosphate. 3-Phospho-D-glyceroyl phosphate + D-Glucose 1-phosphate <=> 3-Phospho-D-glycerate + alpha-D-Glucose 1,6-bisphosphate (R01660, EC 2.7.1.106). Catalysed by glucose-1,6-bisphosphate synthase: Pgm2l1 (116102641).
  Cellobiose => D-Glucose. Cellobiose + H2O <=> 2 D-Glucose (R00306, EC 3.2.1.21). Catalysed by beta-glucosidase: 116104528.
  Cellodextrin => Cellobiose + D-Glucose. Cellodextrin + (n-2) H2O <=> (n-2) D-Glucose + Cellobiose (R02887, EC 3.2.1.21). Catalysed by beta-glucosidase: 116104528.
  Starch => D-Glucose. Starch + H2O <=> D-Glucose + Starch (R01790, EC 3.2.1.3). Catalysed by maltase-glucoamylase: Mgam (116098507), Mgam2 (116098783).
  Starch <=> Dextrin + Maltose (R02112, EC 3.2.1.1). Catalysed by alpha-amylase: 116093283, 116093662.
  Maltose => D-Glucose. Maltose + H2O <=> 2 D-Glucose (R00028, EC 3.2.1.20). Catalysed by maltase-glucoamylase: Mgam, Mgam2; lysosomal alpha-glucosidase: Gaa (116077227); neutral alpha-glucosidase C: Ganc (116090756).
  Dextrin => D-Glucose. Dextrin + H2O <=> D-Glucose + Dextrin (R01791, EC 3.2.1.10, 3.2.1.3). Catalysed by sucrase-isomaltase: Si (116094065); maltase-glucoamylase: Mgam, Mgam2.
  Maltodextrin => Maltose. Maltodextrin + H2O <=> Maltose (R11262, EC 3.2.1.1). Catalysed by alpha-amylase: 116093283, 116093662.
  UDP-glucose => D-Glucose 1-phosphate. UDP-glucose + H2O <=> UMP + D-Glucose 1-phosphate (R00287, EC 3.6.1.9). Catalysed by ectonucleotide pyrophosphatase/phosphodiesterase family member 1/3: Enpp3 (116097849), Enpp1 (116097928).
  Sucrose => D-Glucose + D-Fructose. Sucrose + H2O <=> D-Fructose + D-Glucose (R00801, EC 3.2.1.10, 3.2.1.20, 3.2.1.48). Catalysed by sucrase-isomaltase: Si; maltase-glucoamylase: Mgam, Mgam2; lysosomal alpha-glucosidase: Gaa; neutral alpha-glucosidase C: Ganc.
  D-Fructose => D-Fructose 6-phosphate. ATP + D-Fructose <=> ADP + D-Fructose 6-phosphate (R00760, EC 2.7.1.1). Catalysed by hexokinase: Hkdc1, Hk1, Hk3, Hk2.
  Isomaltose => D-Glucose. Isomaltose + H2O <=> alpha-D-Glucose + D-Glucose (R01718, EC 3.2.1.10). Catalysed by sucrase-isomaltase: Si.
  beta-D-Glucoside => D-Glucose. beta-D-Glucoside + H2O <=> D-Glucose + ROH (R03527, EC 3.2.1.21). Catalysed by beta-glucosidase: 116104528.

Other genes on the map:
  Pgm2 (116071009): phosphoglucomutase-2 [K15779; EC 5.4.2.2, 5.4.2.7]

Modules complete in this genome:
  Glycogen degradation, glycogen => glucose-6P (M00855)
  Glycogen biosynthesis, glucose-1P => glycogen/starch (M00854)
